# Other types of O-glycan biosynthesis - Apis mellifera (honey bee)
KEGG pathway ame00514
Organism: Apis mellifera (honey bee) (Eukaryotes > Animals > Insects > Hymenoptera)
Projected from a reference pathway through KEGG orthologs, so not all of it need apply to this organism.
Class: Metabolism > Glycan biosynthesis and metabolism

O-linked glycosylation is the attachment of monosaccharides to the hydroxyl groups of amino acids, mostly serine and threonine, and is found in eukaryotes, archaea and bacteria. O-glycans exhibit diverse types of modifications where the innermost monosaccharide is N-acetylgalactosamine (map00512), mannose in mammals (map00515), and others (this map) including N-acetylglucosamine, fucose, glucose, galactose, mannose in yeast and arabinose in plants.

Reactions:
UDP-alpha-D-galactose + Procollagen 5-hydroxy-L-lysine <=> UDP + 5-(D-Galactosyloxy)-L-lysine-procollagen (R03380, EC 2.4.1.50). Catalysed by collagen beta-1,O-galactosyltransferase: 413713.
UDP-N-acetyl-D-galactosamine + [Protein]-L-serine <=> UDP + Tn antigen (R05907, EC 2.4.1.41). Catalysed by polypeptide N-acetylgalactosaminyltransferase: Pgant9 (410470), Pgant7 (411799), Pgant5 (413987), Pgant2 (411054), Pgant35A (552496), 100578215, 410938.
UDP-D-galactose + Tn antigen <=> UDP + Thomsen-Friedenreich antigen (R05908, EC 2.4.1.122). Catalysed by glycoprotein-N-acetylgalactosamine 3-beta-galactosyltransferase: C1GalTA (409263), 100577546.
Dolichyl phosphate D-mannose + [Protein]-L-serine <=> Dolichyl phosphate + G13027 (R07620, EC 2.4.1.109). Catalysed by dolichyl-phosphate-mannose-protein mannosyltransferase: rt (551420), twisted (551578).
UDP-D-xylose + G13051 <=> UDP + G03532 (R09290, EC 2.4.2.42). Catalysed by UDP-D-xylose:beta-D-glucoside alpha-1,3-D-xylosyltransferase: shams (552516).
GDP-L-fucose + [Protein]-L-serine <=> GDP + G13052 (R09295, EC 2.4.1.221). Catalysed by peptide-O-fucosyltransferase: 551457, 113218534.
UDP-N-acetyl-D-glucosamine + G13052 <=> UDP + G13053 (R09296, EC 2.4.1.222). Catalysed by fringe: 551501.
UDP-N-acetyl-D-glucosamine + [Protein]-L-serine <=> UDP + G12573 (R09304, EC 2.4.1.255). Catalysed by protein O-GlcNAc transferase: sxc (551425); EGF domain-specific O-GlcNAc transferase: Eogt (408434).
UDP-D-glucose + G13052 <=> UDP + G10981 (R09316, EC 2.4.1.-). Catalysed by UDP-glucose:O-linked fucose beta-1,3-glucosyltransferase: 552204.
UDP-D-glucuronate + Thomsen-Friedenreich antigen <=> UDP + Glucuronylated core 1 glycans (linear) (R12482, EC 2.4.1.135). Catalysed by beta-1,3-glucuronyltransferase P: 411457.
UDP-D-xylose + G03532 <=> UDP + G10913 (R12637, EC 2.4.2.62). Catalysed by xylosyl alpha-1,3-xylosyltransferase: 724932.
